# Cell cycle organisation > mitosis and meiosis > meiotic recombination > meiotic crossover > class I interference-sensitive crossover pathway > transverse filament protein of synaptonemal complex (ZYP1/ZIP1)

Organism: Chenopodium quinoa
Source: MapMan bin assignment (PLAZA 5.0)

Genes assigned to this bin (2):
- LOC110739114 (synaptonemal complex protein 1-like)
- LOC110706579 (synaptonemal complex protein 1-like)

Identifier: 13.3.5.5.1.3
Parent bin: Cell cycle organisation > mitosis and meiosis > meiotic recombination > meiotic crossover > class I interference-sensitive crossover pathway
